Ribosome 50S subunit in Clostridium perfringens ATCC 13124

Genome GCF_000013285.1 (Clostridia); 33 of 33 orthologous groups present.

- RplA, Ribosomal protein L1 (COG0081): CPF_RS13305 (WP_003452172.1, 229 aa)
- RplB, Ribosomal protein L2 (COG0090): CPF_RS13235 (WP_003460473.1, 277 aa)
- RplC, Ribosomal protein L3 (COG0087): CPF_RS13250 (WP_003476250.1, 209 aa)
- RplD, Ribosomal protein L4 (COG0088): CPF_RS13245 (WP_003454270.1, 204 aa)
- RplE, Ribosomal protein L5 (COG0094): CPF_RS13190 (WP_003454431.1, 179 aa)
- RplF, Ribosomal protein L6P/L9E (COG0097): CPF_RS13175 (WP_003454268.1, 179 aa)
- RplI, Ribosomal protein L9 (COG0359): CPF_RS14535 (WP_003451030.1, 148 aa)
- RplJ, Ribosomal protein L10 (COG0244): CPF_RS13300 (WP_003452177.1, 166 aa)
- RplK, Ribosomal protein L11 (COG0080): CPF_RS13310 (WP_003452181.1, 141 aa)
- RplL, Ribosomal protein L7/L12 (COG0222): CPF_RS04990 (WP_011590516.1, 97 aa), CPF_RS13295 (WP_003452170.1, 121 aa)
- RplM, Ribosomal protein L13 (COG0102): CPF_RS13075 (WP_003454462.1, 144 aa)
- RplN, Ribosomal protein L14 (COG0093): CPF_RS13200 (WP_003454425.1, 122 aa)
- RplO, Ribosomal protein L15 (COG0200): CPF_RS13155 (WP_003454379.1, 146 aa)
- RplP, Ribosomal protein L16/L10AE (COG0197): CPF_RS13215 (WP_003454381.1, 144 aa)
- RplQ, Ribosomal protein L17 (COG0203): CPF_RS13100 (WP_003454231.1, 113 aa)
- RplR, Ribosomal protein L18 (COG0256): CPF_RS13170 (WP_003454424.1, 119 aa)
- RplS, Ribosomal protein L19 (COG0335): CPF_RS09535 (WP_003449446.1, 115 aa)
- RplT, Ribosomal protein L20 (COG0292): CPF_RS10430 (WP_003451332.1, 119 aa)
- RplU, Ribosomal protein L21 (COG0261): CPF_RS11625 (WP_003452389.1, 103 aa)
- RplV, Ribosomal protein L22 (COG0091): CPF_RS13225 (WP_003454177.1, 111 aa)
- RplW, Ribosomal protein L23 (COG0089): CPF_RS13240 (WP_003454311.1, 97 aa)
- RplX, Ribosomal protein L24 (COG0198): CPF_RS13195 (WP_003454257.1, 104 aa)
- RplY, Ribosomal protein L25 (general stress protein Ctc) (COG1825): CPF_RS10350 (WP_003469843.1, 203 aa), CPF_RS11170 (WP_011591031.1, 89 aa)
- RpmA, Ribosomal protein L27 (COG0211): CPF_RS11615 (WP_003454907.1, 100 aa)
- RpmB, Ribosomal protein L28 (COG0227): CPF_RS09660 (WP_003458496.1, 63 aa)
- RpmC, Ribosomal protein L29 (COG0255): CPF_RS13210 (WP_003454396.1, 69 aa)
- RpmD, Ribosomal protein L30/L7E (COG1841): CPF_RS13160 (WP_034824315.1, 59 aa)
- RpmE, Ribosomal protein L31 (COG0254): CPF_RS12040 (WP_003452406.1, 68 aa)
- RpmF, Ribosomal protein L32 (COG0333): CPF_RS09600 (WP_003449428.1, 60 aa)
- RpmG, Ribosomal protein L33 (COG0267): CPF_RS13325 (WP_003482374.1, 49 aa)
- RpmH, Ribosomal protein L34 (COG0230): CPF_RS14655 (WP_003451019.1, 44 aa)
- RpmI, Ribosomal protein L35 (COG0291): CPF_RS10435 (WP_003451643.1, 65 aa)
- RpmJ, Ribosomal protein L36 (COG0257): CPF_RS13125 (WP_003373491.1, 37 aa)
